Organism: Sphingobacterium wenxiniae. Proteins placed by automatic annotation (unreviewed entries).

Member: lipid IVA 3-deoxy-D-manno-octulosonic acid transferase (EC 2.4.99.12). Genes: SAMN05660206_10819 (A0A1I6U6K7)
  lipid IVA (E. coli) + CMP-3-deoxy-beta-D-manno-octulosonate = alpha-Kdo-(2->6)-lipid IVA (E. coli) + CMP + H(+) [RHEA:28066]

Pathway: LPS core biosynthesis (bacterial outer membrane biogenesis) in Sphingobacterium wenxiniae.
